Organism: Deinococcus budaensis. Proteins placed by automatic annotation (unreviewed entries).

Sub-pathway: pyridoxal 5'-phosphate from pyridoxal
Step 1 of 1: pyridoxal kinase (EC 2.7.1.35). Genes: pdxY (HNQ09_003214, A0A7W8GHU8)
  pyridoxal + ATP = pyridoxal 5'-phosphate + ADP + H(+) [RHEA:10224]

Sub-pathway: pyridoxal 5'-phosphate from pyridoxine 5'-phosphate
Step 1 of 1: pyridoxal 5'-phosphate synthase (EC 1.4.3.5). Genes: pdxH (HNQ09_002398, A0A7W8GG49)
  pyridoxine 5'-phosphate + O2 = pyridoxal 5'-phosphate + H2O2 [RHEA:15149]
  pyridoxamine 5'-phosphate + O2 + H2O = pyridoxal 5'-phosphate + H2O2 + NH4(+) [RHEA:15817]

Pathway: pyridoxal 5'-phosphate salvage (cofactor metabolism) in Deinococcus budaensis.
